Malonyl-CoA biosynthesis in Celerinatantimonas diazotrophica

Class: Lipid metabolism. Proteins placed by automatic annotation (unreviewed entries).

Sub-pathway: malonyl-CoA from acetyl-CoA
Step 1 of 1: biotin carboxylase (EC 6.3.4.14). Genes: EV690_1587 (A0A4R1K1M9)
  N(6)-biotinyl-L-lysyl-[protein] + hydrogencarbonate + ATP = N(6)-carboxybiotinyl-L-lysyl-[protein] + ADP + phosphate + H(+) [RHEA:13501]
Step 1 of 1: acetyl-CoA carboxytransferase (EC 2.1.3.15). Genes: accD (EV690_2493, A0A4R1JA12), accA (EV690_3009, A0A4R1JB08)
  N(6)-carboxybiotinyl-L-lysyl-[protein] + acetyl-CoA = N(6)-biotinyl-L-lysyl-[protein] + malonyl-CoA [RHEA:54728]
